# Protein modification > lipidation > N-terminal myristoylation > N-myristoyltransferase

Organism: Pisum sativum
Source: MapMan bin assignment (PLAZA 5.0)

Genes assigned to this bin (2):
- Psat1g140320
- Psat7g171200

Identifier: 18.3.1.1
Parent bin: Protein modification > lipidation > N-terminal myristoylation
